Organism: Pterulicium gracile. Proteins placed by automatic annotation (unreviewed entries).

Other members. Genes: BDV98DRAFT_358490 (A0A5C3QUN2)

Pathway: UMP biosynthesis via salvage pathway (pyrimidine metabolism) in Pterulicium gracile.
